Phenylalanine, tyrosine and tryptophan biosynthesis - Poseidonibacter parvus
KEGG pathway alp00400
Organism: Poseidonibacter parvus (Prokaryotes > Bacteria > Campylobacterota > Poseidonibacter)
The steps and any description are KEGG's general ones. This genome's genes are matched to them by orthology.
Class: Metabolism > Amino acid metabolism

[Shikimate pathway, phosphoenolpyruvate + erythrose-4P => chorismate (module M00022, complete in this genome)]
1) Phosphoenolpyruvate + D-Erythrose 4-phosphate => 2-Dehydro-3-deoxy-D-arabino-heptonate 7-phosphate. Phosphoenolpyruvate + D-Erythrose 4-phosphate + H2O <=> 2-Dehydro-3-deoxy-D-arabino-heptonate 7-phosphate + Orthophosphate (R01826, EC 2.5.1.54). Catalysed by 3-deoxy-7-phosphoheptulonate synthase: LPB137_12555.
2) 2-Dehydro-3-deoxy-D-arabino-heptonate 7-phosphate => 3-Dehydroquinate. 2-Dehydro-3-deoxy-D-arabino-heptonate 7-phosphate <=> 3-Dehydroquinate + Orthophosphate (R03083, EC 4.2.3.4). Catalysed by 3-dehydroquinate synthase: LPB137_06695.
3) 3-Dehydroquinate <=> 3-Dehydroshikimate. 3-Dehydroquinate <=> 3-Dehydroshikimate + H2O (R03084, EC 4.2.1.10). Catalysed by 3-dehydroquinate dehydratase II: LPB137_03260.
4) 3-Dehydroshikimate <=> Shikimate. Shikimate + NADP+ <=> 3-Dehydroshikimate + NADPH + H+ (R02413, EC 1.1.1.25). Catalysed by shikimate dehydrogenase: LPB137_08100.
5) Shikimate => Shikimate 3-phosphate. ATP + Shikimate <=> ADP + Shikimate 3-phosphate (R02412, EC 2.7.1.71). Catalysed by shikimate kinase: LPB137_02785.
6) Shikimate 3-phosphate <=> 5-O-(1-Carboxyvinyl)-3-phosphoshikimate. Phosphoenolpyruvate + Shikimate 3-phosphate <=> Orthophosphate + 5-O-(1-Carboxyvinyl)-3-phosphoshikimate (R03460, EC 2.5.1.19). Catalysed by 3-phosphoshikimate 1-carboxyvinyltransferase: LPB137_01955.
7) 5-O-(1-Carboxyvinyl)-3-phosphoshikimate => Chorismate. 5-O-(1-Carboxyvinyl)-3-phosphoshikimate <=> Chorismate + Orthophosphate (R01714, EC 4.2.3.5). Catalysed by chorismate synthase: LPB137_10630.

[Tryptophan biosynthesis, chorismate => tryptophan (module M00023, complete in this genome)]
1) Chorismate => Anthranilate. Chorismate + Ammonia <=> Anthranilate + Pyruvate + H2O (R00985, EC 4.1.3.27). Catalysed by anthranilate synthase component I: LPB137_04270; anthranilate synthase component II: LPB137_11790. Alternatively: Chorismate + L-Glutamine <=> Anthranilate + Pyruvate + L-Glutamate (R00986, EC 4.1.3.27). Catalysed by anthranilate synthase component I: LPB137_04270; anthranilate synthase component II: LPB137_11790.
2) Anthranilate <=> N-(5-Phospho-D-ribosyl)anthranilate. N-(5-Phospho-D-ribosyl)anthranilate + Diphosphate <=> Anthranilate + 5-Phospho-alpha-D-ribose 1-diphosphate (R01073, EC 2.4.2.18). Catalysed by anthranilate phosphoribosyltransferase: LPB137_07005, LPB137_02535.
3) N-(5-Phospho-D-ribosyl)anthranilate <=> 1-(2-Carboxyphenylamino)-1-deoxy-D-ribulose 5-phosphate (R03509, EC 5.3.1.24). Catalysed by phosphoribosylanthranilate isomerase: LPB137_09575.
4) 1-(2-Carboxyphenylamino)-1-deoxy-D-ribulose 5-phosphate <=> Indoleglycerol phosphate. 1-(2-Carboxyphenylamino)-1-deoxy-D-ribulose 5-phosphate <=> Indoleglycerol phosphate + CO2 + H2O (R03508, EC 4.1.1.48). Catalysed by indole-3-glycerol phosphate synthase: LPB137_09525.
5) Indoleglycerol phosphate <=> L-Tryptophan. L-Serine + Indoleglycerol phosphate <=> L-Tryptophan + D-Glyceraldehyde 3-phosphate + H2O (R02722, EC 4.2.1.20). Catalysed by tryptophan synthase alpha chain: LPB137_11075; tryptophan synthase beta chain: LPB137_04320, LPB137_06955.

[Tyrosine biosynthesis, chorismate => HPP => tyrosine (module M00025, partly present)]
1) Chorismate <=> Prephenate (R01715, EC 5.4.99.5). Catalysed by chorismate mutase / prephenate dehydratase: LPB137_01650.
2) Prephenate <=> 3-(4-Hydroxyphenyl)pyruvate. Prephenate + NAD+ <=> 3-(4-Hydroxyphenyl)pyruvate + CO2 + NADH + H+ (R01728, EC 1.3.1.12). Catalysed by prephenate dehydrogenase: LPB137_07390.
3) 3-(4-Hydroxyphenyl)pyruvate <=> L-Tyrosine. L-Tyrosine + 2-Oxoglutarate <=> 3-(4-Hydroxyphenyl)pyruvate + L-Glutamate (R00734, EC 2.6.1.1, 2.6.1.9). Catalysed by aspartate aminotransferase: LPB137_09305; histidinol-phosphate aminotransferase: LPB137_01655.

[Further reactions]
Prephenate => Phenylpyruvate. Prephenate <=> Phenylpyruvate + H2O + CO2 (R01373, EC 4.2.1.51). Catalysed by chorismate mutase / prephenate dehydratase: LPB137_01650.
Phenylpyruvate <=> L-Phenylalanine. L-Phenylalanine + 2-Oxoglutarate <=> Phenylpyruvate + L-Glutamate (R00694, EC 2.6.1.1, 2.6.1.9). Catalysed by aspartate aminotransferase: LPB137_09305; histidinol-phosphate aminotransferase: LPB137_01655.
L-Arogenate => L-Phenylalanine. L-Arogenate <=> L-Phenylalanine + H2O + CO2 (R00691, EC 4.2.1.51). Catalysed by chorismate mutase / prephenate dehydratase: LPB137_01650.
Indoleglycerol phosphate <=> Indole. Indoleglycerol phosphate <=> Indole + D-Glyceraldehyde 3-phosphate (R02340, EC 4.2.1.20). Catalysed by tryptophan synthase alpha chain: LPB137_11075; tryptophan synthase beta chain: LPB137_04320, LPB137_06955.
Indole => L-Tryptophan. L-Serine + Indole <=> L-Tryptophan + H2O (R00674, EC 4.2.1.20). Catalysed by tryptophan synthase alpha chain: LPB137_11075; tryptophan synthase beta chain: LPB137_04320, LPB137_06955.

[Modules complete in this genome]
Shikimate pathway, phosphoenolpyruvate + erythrose-4P => chorismate (M00022)
Tryptophan biosynthesis, chorismate => tryptophan (M00023)
